# Bacterial secretion system - Streptococcus mitis
KEGG pathway smb03070
Organism: Streptococcus mitis (Prokaryotes > Bacteria > Bacilli > Streptococcus)
Projected from a reference pathway through KEGG orthologs, so not all of it need apply to this organism.
Class: Environmental Information Processing > Membrane transport

[Genes]
- secA (smi_0589): preprotein translocase subunit SecA [K03070; EC 7.4.2.8]
- smi_1649: preprotein translocase subunit SecA [K03070; EC 7.4.2.8]
- secE (smi_0237): preprotein translocase secE component, COG0690 [K03073]
- secG (smi_0975): membrane protein involved in protein export SecG [K03075]
- smi_1653: preprotein translocase subunit SecY [K03076]
- secY (smi_1885): preprotein translocase, SecY subunit [K03076]
- ffh (smi_1252): signal recognition particle protein Ffh [K03106; EC 3.6.5.4]
- ftsY (smi_1206): cell division protein FtsY [K03110]
- tatA (smi_1274): Sec-independent protein translocase protein tatA [K03116]
- tatC (smi_1275): Sec-independent protein translocase tatC [K03118]
- smi_0228: preprotein translocase subunit [K03210]
- smi_0216: oxaA1 [K03217]
- smi_0310: oxaA2 [K03217]
